Exchange and demand reactions in Novosphingobium lindaniclasticum LE124
Subsystem of EMBL GEMs Novosphingobium lindaniclasticum LE124, a genome-scale metabolic model of Novosphingobium lindaniclasticum LE124. It holds 186 reactions.

Boundary reactions, extracellular space, both ways: D-Glucose; H2O; H+; 2-Phosphoglycolate; 3,4-Dihydroxybenzoate; L-Leucine; 3 Hydroxyphenylacetic acid; 3-Methylbutanoic acid; 3-Oxoadipate; 4-Hydroxybenzoate; Chloride; Dextrin; L-Arabinose; 4-Aminobutanoate; Acetaldehyde; Acetate; Choline; Phosphate; Adenosine; Inosine; Ammonium; 2-Oxoglutarate; L-Malate; D-Alanyl-D-alanine; L-Asparagine; L-Cysteine; D-Alanine; L-Arginine; AMP; D Arabinose; Fe3+; L-Lysine; Ornithine; L-Aspartate; Arsenite; Arsenate; Potassium; L-Proline; Beta-Alanine; Cellobiose; Methanol; Alpha Methyl D glucoside; Beta Methylglucoside; Butyrate (n-C4:0); Benzoate; Calcium; Cellulose (n=4 repeating units); Choline sulfate; Citrate; Magnesium; Mn2+; Co2+; Zinc; Succinate; Formate; Cold adapted KDO(2)-lipid (A); Oxalate; CMP; CO2; P-Cresol; Cytosine; Cu2+; Cu+; O2; L-Glutamate; Cytidine; Deoxyadenosine; DAMP; Decanoate (n-C10:0); DCMP; Deoxycytidine; Dodecanoate (n-C12:0); DGMP; Deoxyguanosine; DTMP; Deoxyuridine; Celluose (n=500 repeating units, beta-1,4 glc); D-Galacturonate; Hexadecanoate (n-C16:0); Hexadecenoate (n-C16:1); Octadecanoate (n-C18:0); Octadecenoate (n-C18:1); Tetradecanoate (n-C14:0); Ethanolamine; Ethanol; H2; Fe2+; Folate; D-Fructose; L-Fucose; Fumarate; Sn-Glycero-3-phosphoethanolamine; Glycerophosphoglycerol; D-Galactose; D-Galactonate; D-Gluconate; D-Glucuronate; Beta-1,3/1,4-glucan (Barley, n=1500, Glc beta1->3,4 Glc); Beta-1,3/1,4-glucan (Barley, n=6, Glc beta1->3,4 Glc); Beta-1,3/1,4-glucan (Barley, n=4, Glc beta1->3,4 Glc); Glycerol 3-phosphate; D-Glyceraldehyde; Glycine betaine; Glycolate; Glycogen; Glycerol; GMP; Guanosine; Guanine; Hydrogen sulfide; 3-hydroxycinnamic acid; L-Histidine; L-Homoserine; 4-Hydroxyphenylacetate; 3-(3-hydroxy-phenyl)propionate; Hypoxanthine; Taurine; Isobutyrate; L-Isoleucine; IMP; Myo-Inositol; Alpha L Arabinan; Lactose; Laminaribiose; D-Malate; Maltohexaose; Two linked disacharide pentapeptide murein units (uncrosslinked, middle of chain); Two disacharide linked murein units, pentapeptide crosslinked tetrapeptide (A2pm->D-ala) (middle of chain); Three disacharide linked murein units (pentapeptide crosslinked tetrapeptide (A2pm->D-ala) tetrapeptide corsslinked tetrapeptide (A2pm->D-ala)) (middle of chain); Two disacharide linked murein units, tetrapeptide corsslinked tetrapeptide (A2pm->D-ala) (middle of chain); Three disacharide linked murein units (tetrapeptide crosslinked tetrapeptide (A2pm->D-ala) & tetrapeptide corsslinked tetrapeptide (A2pm->D-ala)) (middle of chain); Two linked disacharide pentapeptide and tetrapeptide murein units (uncrosslinked, middle of chain); Two linked disacharide tetrapeptide murein units (uncrosslinked, middle of chain); Two linked disacharide tetrapeptide and tripeptide murein units (uncrosslinked, middle of chain); Two linked disacharide pentapeptide and tripeptide murein units (uncrosslinked, middle of chain); L-Methionine; L methionine R oxide; Molybdate; NMN; Nitrite; UMP; Nitrate; Nitric oxide; Uridine; Oxaloacetate; Undecaprenyl diphosphate galactose-rhamnose-mannose-abequose-acetyl; Octanoate (n-C8:0); Orotate; Phenylacetic acid; Propionate (n-C3:0).

Boundary reactions, extracellular space, both ways: Phosphonate; L-Prolinylglycine; Putrescine; Pyridoxine; Pyruvate; Sulfate; L-Valine; Raffinose; Spermidine; Urea; L-Rhamnose; Salmochelin-S4-Fe-III; Salmochelin-S4; D-Sorbitol; Shikimate; Sulfite; Sulfur; Sucrose; Thymidine; Toluene; Thiosulfate; Tetradecenoate (n-C14:1); Vanillin; Vanillate; Xanthosine 5'-phosphate; Xanthosine; Xylan (4 backbone units, 1 glcur side chain); Xylotriose; D-Xylose; Xylobiose.

Boundary reactions, cytosol, leaves the system: P-Cresol; 4-Hydroxy-benzyl alcohol; 5'-deoxyribose; Bis-molybdopterin guanine dinucleotide; Heme O; Siroheme.